MapMan bin: Cytoskeleton organisation > nuclear dynamics > nuclear shape determination > regulatory factor (NEAP)
Species: Trifolium pratense
Database: MapMan bin assignment (PLAZA 5.0)
Identifier: 20.4.3.3
Parent bin: Cytoskeleton organisation > nuclear dynamics > nuclear shape determination

Genes assigned to this bin (1):
- TPR.G2623
